Pathway: Butanoate metabolism - Sulfurisphaera ohwakuensis
KEGG pathway soh00650
Organism: Sulfurisphaera ohwakuensis (Prokaryotes > Archaea > Thermoproteota > Sulfurisphaera)
Genes are placed on KEGG's reference pathway by orthology. The organism may not use every step.
Class: Metabolism > Carbohydrate metabolism

Reactions
  Acetyl-CoA <=> Acetoacetyl-CoA. 2 Acetyl-CoA <=> CoA + Acetoacetyl-CoA (R00238, EC 2.3.1.9). Catalysed by acetyl-CoA C-acetyltransferase: D1869_02405, D1869_07605, D1869_10190, D1869_10195, D1869_13245, D1869_14805, D1869_14890.
  Acetoacetyl-CoA + Acetyl-CoA => (S)-3-Hydroxy-3-methylglutaryl-CoA. (S)-3-Hydroxy-3-methylglutaryl-CoA + CoA <=> Acetyl-CoA + H2O + Acetoacetyl-CoA (R01978, EC 2.3.3.10). Catalysed by hydroxymethylglutaryl-CoA synthase: D1869_07600.
  4-Aminobutanoate <=> Succinate semialdehyde. 4-Aminobutanoate + 2-Oxoglutarate <=> Succinate semialdehyde + L-Glutamate (R01648, EC 2.6.1.19). Catalysed by 4-aminobutyrate aminotransferase: D1869_03585.
  Propan-2-ol <=> Acetone. Propan-2-ol + NAD+ <=> Acetone + NADH + H+ (R10703, EC 1.1.1.-). Catalysed by NAD+-dependent secondary alcohol dehydrogenase Adh1: D1869_14655.
  Succinate <=> Fumarate. Quinone + Succinate <=> Hydroquinone + Fumarate (R02164, EC 1.3.5.1). Catalysed by succinate dehydrogenase flavoprotein subunit: D1869_02315; succinate dehydrogenase iron-sulfur subunit: D1869_02320; succinate dehydrogenase cytochrome b subunit: D1869_02325; succinate dehydrogenase subunit D: D1869_02330.
  Pyruvate => (S)-2-Acetolactate. (S)-2-Acetolactate + CO2 <=> 2 Pyruvate (R00226, EC 2.2.1.6). Catalysed by acetolactate synthase I/II/III large subunit: D1869_08140, D1869_13205.
  Pyruvate => Acetyl-CoA. 2 Reduced ferredoxin + Acetyl-CoA + CO2 + 2 H+ <=> 2 Oxidized ferredoxin + Pyruvate + CoA (R01196, EC 1.2.7.1, 1.2.7.11). Catalysed by pyruvate ferredoxin oxidoreductase alpha subunit: D1869_10120; pyruvate ferredoxin oxidoreductase beta subunit: D1869_08600, D1869_10115; pyruvate ferredoxin oxidoreductase delta subunit: D1869_08590, D1869_10125; pyruvate ferredoxin oxidoreductase gamma subunit: D1869_08585, D1869_10130; 2-oxoglutarate/2-oxoacid ferredoxin oxidoreductase subunit alpha: D1869_12645, D1869_13335; 2-oxoglutarate/2-oxoacid ferredoxin oxidoreductase subunit beta: D1869_12640, D1869_13330.
  Crotonoyl-CoA <=> (S)-3-Hydroxybutanoyl-CoA. (S)-3-Hydroxybutanoyl-CoA <=> Crotonoyl-CoA + H2O (R03026, EC 4.2.1.17). Catalysed by enoyl-CoA hydratase: D1869_13235.
  (R)-3-Hydroxybutanoyl-CoA <=> Crotonoyl-CoA. (R)-3-Hydroxybutanoyl-CoA <=> Crotonoyl-CoA + H2O (R03027, EC 4.2.1.55). Catalysed by 3-hydroxybutyryl-CoA dehydratase: D1869_14835.
  Maleic acid <=> Fumarate (R01087, EC 5.2.1.1). Catalysed by maleate isomerase: D1869_03155.
  Vinylacetyl-CoA <=> Crotonoyl-CoA (R03031, EC 5.3.3.3). Catalysed by 4-hydroxybutyryl-CoA dehydratase / vinylacetyl-CoA-Delta-isomerase: D1869_09350, D1869_14735.
  2-Hydroxyglutarate <=> 2-Hydroxyglutaryl-CoA. Acetyl-CoA + 2-Hydroxyglutarate <=> Acetate + 2-Hydroxyglutaryl-CoA (R04000, EC 2.8.3.12). Catalysed by glutaconate CoA-transferase, subunit A: D1869_03970; glutaconate CoA-transferase, subunit B: D1869_03975.
  4-Hydroxybutyryl-CoA <=> Crotonoyl-CoA. 4-Hydroxybutyryl-CoA <=> Crotonoyl-CoA + H2O (R10782, EC 4.2.1.120). Catalysed by 4-hydroxybutyryl-CoA dehydratase / vinylacetyl-CoA-Delta-isomerase: D1869_09350, D1869_14735.

Compounds on the reference map, across all species
Pyruvate; Acetyl-CoA; L-Glutamate; 2-Oxoglutarate; Succinate; Succinyl-CoA; Fumarate; Methanol; Butanoyl-CoA; Acetoacetate; Acetone; Succinate semialdehyde; Butanoic acid; Acetoacetyl-CoA; 4-Aminobutanoate; (S)-3-Hydroxy-3-methylglutaryl-CoA; (R)-Malate; Diacetyl; (R)-Acetoin; Crotonoyl-CoA; 4-Hydroxybutanoic acid; (R)-3-Hydroxybutanoate; (S)-3-Hydroxybutanoyl-CoA; Maleic acid; Butanal; (S)-Acetoin; Propan-2-ol; Vinylacetyl-CoA; Glutaconyl-1-CoA; Butanoylphosphate; 2-Hydroxyglutarate; (R,R)-Butane-2,3-diol; (S,S)-Butane-2,3-diol; 2-Hydroxyglutaryl-CoA; (R)-3-Hydroxybutanoyl-CoA; (R)-3-((R)-3-Hydroxybutanoyloxy)butanoate; (S)-2-Acetolactate; 1-Butanol; Poly-beta-hydroxybutyrate; 3-Butynoate; 3-Butyn-1-al; 3-Butyn-1-ol; 4-Hydroxybutyryl-CoA; Methyl acetate; meso-2,3-Butanediol; Propane; Butane

Related pathways
  Glycolysis / Gluconeogenesis; Citrate cycle (TCA cycle); Alanine, aspartate and glutamate metabolism; Arginine and proline metabolism; Pyruvate metabolism; Vitamin B6 metabolism
